A KEGG organism pathway
Organism: Anguilla rostrata (American eel) (Eukaryotes > Animals > Fishes > other Teleostei)
The steps and any description are KEGG's general ones. This genome's genes are matched to them by orthology.

Reaction sequence 1 (genes listed for only part of it)
(1) 4-Hydroxybenzoate + all-trans-Polyprenyl diphosphate => 4-Hydroxy-3-polyprenylbenzoate. all-trans-Polyprenyl diphosphate + 4-Hydroxybenzoate <=> 4-Hydroxy-3-polyprenylbenzoate + Diphosphate (R05000, EC 2.5.1.39). Catalysed by 4-hydroxybenzoate polyprenyltransferase: coq2 (135233656).
(2) 4-Hydroxy-3-polyprenylbenzoate => 3,4-Dihydroxy-5-polyprenylbenzoate. 4-Hydroxy-3-polyprenylbenzoate + 2 Reduced [2Fe-2S] ferredoxin + Oxygen + 2 H+ <=> 3,4-Dihydroxy-5-polyprenylbenzoate + 2 Oxidized [2Fe-2S] ferredoxin + H2O (R08770, EC 1.14.15.45). Catalysed by 4-hydroxy-3-polyprenylbenzoate 5-hydroxylase / 2-methoxy-6-polyprenylphenol 4-hydroxylase: coq6 (135251367).
(3) 3,4-Dihydroxy-5-polyprenylbenzoate => 3-Methoxy-4-hydroxy-5-polyprenylbenzoate. 3,4-Dihydroxy-5-polyprenylbenzoate + S-Adenosyl-L-methionine <=> 3-Methoxy-4-hydroxy-5-polyprenylbenzoate + S-Adenosyl-L-homocysteine (R08771, EC 2.1.1.114). Catalysed by polyprenyldihydroxybenzoate methyltransferase / 3-demethylubiquinol 3-O-methyltransferase: coq3 (135258751).
(4) 3-Methoxy-4-hydroxy-5-polyprenylbenzoate => 2-Polyprenyl-6-methoxyphenol. 3-Methoxy-4-hydroxy-5-polyprenylbenzoate <=> 2-Polyprenyl-6-methoxyphenol + CO2 (R08772, EC 4.1.1.130). Catalysed by 4-hydroxy-3-methoxy-5-polyprenylbenzoate decarboxylase: coq4 (135240068).
(5) 2-Polyprenyl-6-methoxyphenol => 2-Methoxy-6-all-trans-polyprenyl-1,4-benzoquinol. 2-Polyprenyl-6-methoxyphenol + 2 Reduced [2Fe-2S] ferredoxin + Oxygen + 2 H+ <=> 2-Methoxy-6-all-trans-polyprenyl-1,4-benzoquinol + 2 Oxidized [2Fe-2S] ferredoxin + H2O (R13426, EC 1.14.15.46). Catalysed by 4-hydroxy-3-polyprenylbenzoate 5-hydroxylase / 2-methoxy-6-polyprenylphenol 4-hydroxylase: coq6.
(6) 2-Methoxy-6-all-trans-polyprenyl-1,4-benzoquinol => 5-Methoxy-2-methyl-3-(all-trans-polyprenyl)benzene-1,4-diol. S-Adenosyl-L-methionine + 2-Methoxy-6-all-trans-polyprenyl-1,4-benzoquinol <=> S-Adenosyl-L-homocysteine + 5-Methoxy-2-methyl-3-(all-trans-polyprenyl)benzene-1,4-diol (R09737, EC 2.1.1.201). Catalysed by 2-methoxy-6-polyprenyl-1,4-benzoquinol methylase: coq5 (135264813).
(7) 5-Methoxy-2-methyl-3-(all-trans-polyprenyl)benzene-1,4-diol <=> 2-Polyprenyl-3-methyl-6-methoxy-1,4-benzoquinone. Reaction R13456. No gene is listed for this step.
(8) 2-Polyprenyl-3-methyl-6-methoxy-1,4-benzoquinone => 2-Polyprenyl-3-methyl-5-hydroxy-6-methoxy-1,4-benzoquinone. 2-Polyprenyl-3-methyl-6-methoxy-1,4-benzoquinone + NADH + Oxygen <=> 2-Polyprenyl-3-methyl-5-hydroxy-6-methoxy-1,4-benzoquinone + NAD+ + H2O (R13408, EC 1.14.13.253). Catalysed by 3-demethoxyubiquinone 3-hydroxylase (NADH): coq7 (135243652).
(9) 2-Polyprenyl-3-methyl-5-hydroxy-6-methoxy-1,4-benzoquinone <=> Ubiquinone. 2-Polyprenyl-3-methyl-5-hydroxy-6-methoxy-1,4-benzoquinone + S-Adenosyl-L-methionine <=> Ubiquinone + S-Adenosyl-L-homocysteine (R08781, EC 2.1.1.64). Catalysed by polyprenyldihydroxybenzoate methyltransferase / 3-demethylubiquinol 3-O-methyltransferase: coq3.

Further reactions
Phylloquinol => Vitamin K1 epoxide. Gla protein + Vitamin K1 epoxide + H2O <=> Gla protein precursor + Phylloquinol + CO2 + Oxygen (R05144, EC 4.1.1.90). Catalysed by vitamin K-dependent gamma-carboxylase: ggcx (135239159).
Vitamin K1 epoxide => Phylloquinone. Phylloquinone + Oxidized dithiothreitol + H2O <=> Vitamin K1 epoxide + Dithiothreitol (R03511, EC 1.17.4.4). Catalysed by vitamin-K-epoxide reductase (warfarin-sensitive): 135235785, vkorc1 (135249242), vkorc1l1 (135263821).
Phylloquinone => Phylloquinol. Phylloquinone + NADH + H+ <=> Phylloquinol + NAD+ (R03816, EC 1.6.5.2). Catalysed by NAD(P)H dehydrogenase (quinone): 135241736, nqo1 (135254928).
Menaquinol => 2,3-Epoxymenaquinone. 2,3-Epoxymenaquinone + Gla protein + H2O <=> Menaquinol + Gla protein precursor + CO2 + Oxygen (R09991, EC 4.1.1.90). Catalysed by vitamin K-dependent gamma-carboxylase: ggcx.
2,3-Epoxymenaquinone => Menaquinone. 2,3-Epoxymenaquinone + Dithiothreitol <=> Menaquinone + Oxidized dithiothreitol + H2O (R09992, EC 1.17.4.4). Catalysed by vitamin-K-epoxide reductase (warfarin-sensitive): 135235785, vkorc1, vkorc1l1.
Menaquinone => Menaquinol. Menaquinone + H+ + NADH <=> Menaquinol + NAD+ (R02964, EC 1.6.5.2). Catalysed by NAD(P)H dehydrogenase (quinone): 135241736, nqo1.
L-Tyrosine => 3-(4-Hydroxyphenyl)pyruvate. L-Tyrosine + 2-Oxoglutarate <=> 3-(4-Hydroxyphenyl)pyruvate + L-Glutamate (R00734, EC 2.6.1.5). Catalysed by tyrosine aminotransferase: tat (135254925).
2-Hexaprenyl-3-methyl-5-hydroxy-6-methoxy-1,4-benzoquinone => Ubiquinone. 2-Hexaprenyl-3-methyl-5-hydroxy-6-methoxy-1,4-benzoquinone + S-Adenosyl-L-methionine <=> Ubiquinone-6 + S-Adenosyl-L-homocysteine (R02175, EC 2.1.1.64). Catalysed by polyprenyldihydroxybenzoate methyltransferase / 3-demethylubiquinol 3-O-methyltransferase: coq3.
S-Adenosyl-L-methionine + 3-Demethylubiquinone-9 <=> S-Adenosyl-L-homocysteine + Ubiquinone-9 (R07235, EC 2.1.1.64). Catalysed by polyprenyldihydroxybenzoate methyltransferase / 3-demethylubiquinol 3-O-methyltransferase: coq3.
2-Polyprenyl-6-methoxyphenol + Oxygen <=> 2-Polyprenyl-6-methoxy-1,4-benzoquinone + H2O (R08773, EC 1.14.13.-). Catalysed by 4-hydroxy-3-polyprenylbenzoate 5-hydroxylase / 2-methoxy-6-polyprenylphenol 4-hydroxylase: coq6.
2-Polyprenyl-6-methoxy-1,4-benzoquinone + S-Adenosyl-L-methionine <=> 2-Polyprenyl-3-methyl-6-methoxy-1,4-benzoquinone + S-Adenosyl-L-homocysteine (R08774). Catalysed by 2-methoxy-6-polyprenyl-1,4-benzoquinol methylase: coq5.

The pathway described above: Ubiquinone and other terpenoid-quinone biosynthesis - Anguilla rostrata (American eel)
KEGG pathway arot00130
Class: Metabolism > Metabolism of cofactors and vitamins

Modules complete in this genome
Ubiquinone biosynthesis, eukaryotes, 4-hydroxybenzoate + polyprenyl-PP => ubiquinone (M00128)
